A KEGG organism pathway
Organism: Streptomyces ficellus (Prokaryotes > Bacteria > Actinomycetota > Streptomyces)
The steps and any description are KEGG's general ones. This genome's genes are matched to them by orthology.

## Reaction sequence 1 (genes listed for only part of it)
(1) D-Glucose 1-phosphate => ADP-glucose. Reaction R00948. No gene is listed for this step.
(2) ADP-glucose => Amylose. Reaction R02421. No gene is listed for this step.
(3) Amylose <=> Starch (R02110, EC 2.4.1.18). Catalysed by 1,4-alpha-glucan branching enzyme: glgB (EIZ62_09300), glgB (EIZ62_10085).
(4) Starch => Maltodextrin. Starch + n H2O <=> (n+1) Maltodextrin (R11261, EC 3.2.1.68). Catalysed by isoamylase: glgX (EIZ62_06510), glgX (EIZ62_09205), glgX (EIZ62_10055).
(5) Maltodextrin <=> 1-alpha-D-[(1->4)-alpha-D-Glucosyl](n-1)-alpha-D-glucopyranoside (R01824, EC 5.4.99.15). Catalysed by (1->4)-alpha-D-glucan 1-alpha-D-glucosylmutase: treY (EIZ62_06515).
(6) 1-alpha-D-[(1->4)-alpha-D-Glucosyl](n-1)-alpha-D-glucopyranoside => alpha,alpha-Trehalose. 1-alpha-D-[(1->4)-alpha-D-Glucosyl](n-1)-alpha-D-glucopyranoside + H2O <=> alpha,alpha-Trehalose + Maltodextrin (R11256, EC 3.2.1.141). Catalysed by maltooligosyltrehalose trehalohydrolase: treZ (EIZ62_06530).

## Reaction sequence 2
(1) Starch => D-Glucose 1-phosphate. Starch + Orthophosphate <=> Amylose + D-Glucose 1-phosphate (R02111, EC 2.4.1.1). Catalysed by glycogen phosphorylase: EIZ62_09250; 4-alpha-glucanotransferase: malQ (EIZ62_21960).
(2) D-Glucose 1-phosphate <=> D-Glucose 6-phosphate (R08639, EC 5.4.2.2). Catalysed by phosphoglucomutase: EIZ62_02005.

## Further reactions
D-Glucose 1-phosphate => UDP-glucose. UTP + D-Glucose 1-phosphate <=> Diphosphate + UDP-glucose (R00289, EC 2.7.7.9). Catalysed by UTP--glucose-1-phosphate uridylyltransferase: galU (EIZ62_19395).
D-Glucose => D-Glucose 6-phosphate. ATP + D-Glucose <=> ADP + D-Glucose 6-phosphate (R00299, EC 2.7.1.2). Catalysed by glucokinase: EIZ62_05720, EIZ62_18010, EIZ62_24480, EIZ62_29400.
D-Glucose 6-phosphate <=> D-Fructose 6-phosphate (R00771, EC 5.3.1.9). Catalysed by glucose-6-phosphate isomerase: EIZ62_25485.
UDP-glucose + D-Glucose 6-phosphate => alpha,alpha'-Trehalose 6-phosphate. UDP-glucose + alpha-D-Glucose 6-phosphate <=> UDP + alpha,alpha'-Trehalose 6-phosphate (R02737, EC 2.4.1.15). Catalysed by trehalose 6-phosphate synthase: EIZ62_18045.
alpha,alpha'-Trehalose 6-phosphate => alpha,alpha-Trehalose. alpha,alpha'-Trehalose 6-phosphate + H2O <=> alpha,alpha-Trehalose + Orthophosphate (R02778, EC 3.1.3.12). Catalysed by trehalose 6-phosphate phosphatase: otsB (EIZ62_18030).
alpha,alpha-Trehalose => alpha,alpha'-Trehalose 6-phosphate. alpha,alpha-Trehalose + Protein N(pi)-phospho-L-histidine <=> alpha,alpha'-Trehalose 6-phosphate + Protein histidine (R02780, EC 2.7.1.201). Catalysed by sugar PTS system EIIA component: EIZ62_28290.
D-Glucose 1-phosphate + ADP-glucose => alpha-Maltose 1-phosphate. ADP-glucose + D-Glucose 1-phosphate <=> ADP + alpha-Maltose 1-phosphate (R11530, EC 2.4.1.342). Catalysed by alpha-maltose-1-phosphate synthase: glgA (EIZ62_10175).
alpha-Maltose 1-phosphate => Amylose. alpha-Maltose 1-phosphate + Amylose(n) <=> Orthophosphate + Amylose(n+2) (R09994, EC 2.4.99.16). Catalysed by starch synthase (maltosyl-transferring): EIZ62_09285, EIZ62_10080.
Cellobiose => D-Glucose. Cellobiose + H2O <=> 2 D-Glucose (R00306, EC 3.2.1.21). Catalysed by beta-glucosidase: EIZ62_22995, EIZ62_28610; beta-glucosidase: EIZ62_04550.
6-Phospho-beta-D-glucosyl-(1,4)-D-glucose => D-Glucose 6-phosphate + D-Glucose. 6-Phospho-beta-D-glucosyl-(1,4)-D-glucose + H2O <=> D-Glucose + D-Glucose 6-phosphate (R00839, EC 3.2.1.86). Catalysed by 6-phospho-beta-glucosidase: EIZ62_04800, EIZ62_21930.
Cellulose => Cellodextrin. Cellulose + H2O <=> Cellulose + Cellodextrin (R11307, EC 3.2.1.4). Catalysed by endoglucanase: EIZ62_09470, EIZ62_21240, EIZ62_27980.
Cellodextrin => Cellobiose + D-Glucose. Cellodextrin + (n-2) H2O <=> (n-2) D-Glucose + Cellobiose (R02887, EC 3.2.1.21). Catalysed by beta-glucosidase: EIZ62_22995, EIZ62_28610; beta-glucosidase: EIZ62_04550.
Cellodextrin <=> Cellobiose (R11308, EC 3.2.1.4). Catalysed by endoglucanase: EIZ62_09470, EIZ62_21240, EIZ62_27980.
Starch <=> Dextrin + Maltose (R02112, EC 3.2.1.1). Catalysed by alpha-amylase: EIZ62_23960.
Maltose => D-Glucose. Maltose + H2O <=> 2 D-Glucose (R00028, EC 3.2.1.20). Catalysed by alpha-glucosidase: EIZ62_23950, EIZ62_28270, EIZ62_28995.
Maltose => Maltose 6'-phosphate. Protein N(pi)-phospho-L-histidine + Maltose <=> Protein histidine + Maltose 6'-phosphate (R04111, EC 2.7.1.208). Catalysed by sugar PTS system EIIA component: EIZ62_28290.
Maltose => D-Glucose + Amylose. Amylose + n D-Glucose <=> n Maltose (R05196, EC 2.4.1.25). Catalysed by 4-alpha-glucanotransferase: malQ.
Maltose => alpha-Maltose 1-phosphate. ATP + Maltose <=> ADP + alpha-Maltose 1-phosphate (R09945, EC 2.7.1.175). Catalysed by maltokinase: EIZ62_09295.
Maltodextrin => Maltose. Maltodextrin + H2O <=> Maltose (R11262, EC 3.2.1.1). Catalysed by alpha-amylase: EIZ62_23960.
Sucrose => D-Glucose + D-Fructose. Sucrose + H2O <=> D-Fructose + D-Glucose (R00801, EC 3.2.1.20). Catalysed by alpha-glucosidase: EIZ62_23950, EIZ62_28270, EIZ62_28995.
D-Fructose => D-Fructose 6-phosphate. ATP + D-Fructose <=> ADP + D-Fructose 6-phosphate (R00760, EC 2.7.1.4). Catalysed by fructokinase: EIZ62_25410.
Sucrose => Sucrose 6-phosphate. Sucrose + Protein N(pi)-phospho-L-histidine <=> Sucrose 6-phosphate + Protein histidine (R00811, EC 2.7.1.211). Catalysed by sucrose PTS system EIIBCA or EIIBC component: EIZ62_18140.
beta-D-Glucoside => D-Glucose. beta-D-Glucoside + H2O <=> D-Glucose + ROH (R03527, EC 3.2.1.21). Catalysed by beta-glucosidase: EIZ62_22995, EIZ62_28610; beta-glucosidase: EIZ62_04550.

The pathway described above: Starch and sucrose metabolism - Streptomyces ficellus
KEGG pathway sfic00500
Class: Metabolism > Carbohydrate metabolism
